Organism: Chlamydomonas reinhardtii
Source: MapMan bin assignment (PLAZA 5.0)

Genes assigned to this bin (1):
- CHLRE_02g143250v5 (uncharacterized protein)

MapMan bin: Cellular respiration > tricarboxylic acid cycle > isocitrate dehydrogenase heterodimer > catalytic component
Identifier: 2.3.3.1
Parent bin: Cellular respiration > tricarboxylic acid cycle > isocitrate dehydrogenase heterodimer
